Organism: Bifidobacterium felsineum. Proteins placed by automatic annotation (unreviewed entries).

Sub-pathway: (S)-lactate from pyruvate
Step 1 of 1: L-lactate dehydrogenase (EC 1.1.1.27). Genes: ldh (CSQ86_06910, A0A2M9HJ48), ldh (CSQ86_03715, A0A2M9HJN1), ldh (CSQ86_04925, A0A2M9HK94)
  (S)-lactate + NAD(+) = pyruvate + NADH + H(+) [RHEA:23444]

Pathway: pyruvate fermentation to lactate (fermentation) in Bifidobacterium felsineum.
